Glycerophospholipid metabolism in Marinobacter mobilis

Class: Membrane lipid metabolism. Proteins placed by automatic annotation (unreviewed entries).

Member: glycerol-3-phosphate dehydrogenase [NAD(P)(+)] (EC 1.1.1.94); glycerol-3-phosphate dehydrogenase (NAD(+)) (EC 1.1.1.8). Genes: gpsA (SAMN04487960_103387, A0A1H2VAB8)
  sn-glycerol 3-phosphate + NAD(+) = dihydroxyacetone phosphate + NADH + H(+) [RHEA:11092]
  sn-glycerol 3-phosphate + NADP(+) = dihydroxyacetone phosphate + NADPH + H(+) [RHEA:11096]
